UMP biosynthesis via salvage pathway in Serilophus lunatus

Class: Pyrimidine metabolism. Proteins placed by automatic annotation (unreviewed entries).

Sub-pathway: UMP from uridine
Step 1 of 1: uridine/cytidine kinase (EC 2.7.1.48). Genes: Uckl1_0 (SERLUN_R14076, A0A7L1DAR9), Uckl1_1 (SERLUN_R02996, A0A7L1DB58)
  uridine + ATP = UMP + ADP + H(+) [RHEA:16825]
  cytidine + ATP = CMP + ADP + H(+) [RHEA:24674]
Step 1 of 1: uridine/cytidine kinase (EC 2.7.1.48). Genes: Uck1 (SERLUN_R10417, A0A7L1CMW0), Uck2 (SERLUN_R09509, A0A7L1DFI1)
  cytidine + ATP = CMP + ADP + H(+) [RHEA:24674]
  uridine + ATP = UMP + ADP + H(+) [RHEA:16825]

Sub-pathway: uracil from uridine (phosphorylase route)
Step 1 of 1: uridine phosphorylase (EC 2.4.2.3); pyrimidine-nucleoside phosphorylase (EC 2.4.2.2). Genes: Upp2 (SERLUN_R13161, A0A7L1D6X8), Upp1 (SERLUN_R13804, A0A7L1DEI1)
  uridine + phosphate = alpha-D-ribose 1-phosphate + uracil [RHEA:24388]
